Oxidative Phosphorylation in Pedobacter ruber DSM 24536
Subsystem of EMBL GEMs Pedobacter ruber DSM 24536, a genome-scale metabolic model of Pedobacter ruber DSM 24536. It holds 13 reactions and 20 genes.
The model file names no subsystems; reactions are grouped by the subsystem or pathway that their identifiers have in BiGG, VMH, KEGG or MetaCyc, so a group may be only a fragment of its pathway.

1. Calcium transport via ABC system, EC 3.6.3.8
   ATP [cytosol] + H2O [cytosol] + Calcium [extracellular space] => ADP [cytosol] + Calcium [cytosol] + H+ [cytosol] + Phosphate [cytosol]
   Genes: WP_090699826.1

2. Cytochrome c oxidase, synechocystis (2 protons)
   4 H+ [cytosol] + 0.5 O2 [periplasm] + 2 Ferrocytochrome c6 [periplasm] => 2 H+ [periplasm] + H2O [periplasm] + 2 Ferricytochrome c6 [periplasm]

3. Dimethyl sulfoxide reductase (Demethylmenaquinol 8)
   2-Demethylmenaquinol 8 [cytosol] + Dimethyl sulfoxide [extracellular space] => 2-Demethylmenaquinone 8 [cytosol] + Dimethyl sulfide [extracellular space] + H2O [extracellular space]

4. Glucose dehydrogenase (ubiquinone-8 as acceptor)
   Ubiquinone-8 [cytosol] + D-Glucose [extracellular space] + H2O [extracellular space] => Ubiquinol-8 [cytosol] + D-Gluconate [extracellular space] + H+ [extracellular space]
   Genes: WP_090704196.1

5. Glucose dehydrogenase (ubiquinone-8 as acceptor) (periplasm)
   Ubiquinone-8 [cytosol] + D-Glucose [periplasm] + H2O [periplasm] => Ubiquinol-8 [cytosol] + D-Gluconate [periplasm] + H+ [periplasm]
   Genes: WP_090697285.1 or WP_090697467.1 or WP_090704196.1 or WP_090704796.1

6. L-Lactate dehydrogenase (ubiquinone), EC 1.1.2.3
   L-Lactate + Ubiquinone-8 => Pyruvate + Ubiquinol-8  (cytosol)
   Genes: (WP_090700075.1 and WP_090703291.1 and WP_090705149.1) or (WP_090703291.1 and WP_090705149.1 and WP_090706747.1)

7. L-Lactate dehydrogenase (menaquinone), EC 1.1.2.3
   L-Lactate + Menaquinone 8 => Menaquinol 8 + Pyruvate  (cytosol)
   Genes: (WP_090700075.1 and WP_090703291.1 and WP_090705149.1) or (WP_090703291.1 and WP_090705149.1 and WP_090706747.1)

8. NADH dehydrogenase (ubiquinone-8 )
   H+ + NADH + Ubiquinone-8 => NAD+ + Ubiquinol-8  (cytosol)
   Genes: WP_090700638.1 or WP_090701823.1

9. NADPH Quinone Reductase (Ubiquinone-8)
   H+ + NADPH + Ubiquinone-8 => NADP+ + Ubiquinol-8  (cytosol)
   Genes: WP_090698655.1

10. NAD transhydrogenase, EC 1.6.1.3
   NAD+ + NADPH => NADH + NADP+  (cytosol)
   Genes: (WP_090703802.1 and WP_090703809.1) or (WP_090703802.1 and WP_090703805.1 and WP_090703809.1)

11. NAD(P) transhydrogenase, EC 1.6.1.1
   NADH [cytosol] + NADP+ [cytosol] + 2 H+ [extracellular space] => 2 H+ [cytosol] + NAD+ [cytosol] + NADPH [cytosol]
   Genes: WP_090703802.1 and WP_090703809.1

12. NAD(P) transhydrogenase (periplasm), EC 1.6.1.1
   NADH [cytosol] + NADP+ [cytosol] + 2 H+ [periplasm] => 2 H+ [cytosol] + NAD+ [cytosol] + NADPH [cytosol]
   Genes: WP_090703802.1 and WP_090703809.1

13. Thioredoxin reductase (NADPH), EC 1.8.1.9
   H+ + NADPH + Oxidized thioredoxin => NADP+ + Reduced thioredoxin  (cytosol)
   Genes: WP_090701827.1 or WP_090702312.1 or WP_090705807.1 or WP_090706452.1 or (WP_090700793.1 and WP_090702312.1)

Genes: WP_090699826.1, WP_090704196.1, WP_090697285.1, WP_090697467.1, WP_090704796.1, WP_090700075.1, WP_090703291.1, WP_090705149.1, WP_090706747.1, WP_090700638.1, WP_090701823.1, WP_090698655.1, WP_090703802.1, WP_090703809.1, WP_090703805.1, WP_090701827.1, WP_090702312.1, WP_090705807.1, WP_090706452.1, WP_090700793.1